Arabinogalactan biosynthesis - Mycobacterium - Cellulomonas iranensis
KEGG pathway cira00572
Organism: Cellulomonas iranensis (Prokaryotes > Bacteria > Actinomycetota > Cellulomonas)
Derived from the reference map by orthology, which does not show that the pathway is active here.
Class: Metabolism > Glycan biosynthesis and metabolism

## Reactions
Decaprenol phosphate + UDP-N-acetyl-D-glucosamine => GlcNAc-pyrophosphoryldecaprenol. UDP-N-acetyl-D-glucosamine + Decaprenol phosphate <=> UMP + GlcNAc-pyrophosphoryldecaprenol (R12075, EC 2.7.8.35). Catalysed by UDP-GlcNAc:undecaprenyl-phosphate/decaprenyl-phosphate GlcNAc-1-phosphate transferase: LFM56_12955.
GlcNAc-pyrophosphoryldecaprenol + dTDP-L-rhamnose => Rhamnosyl-N-acetyl-glucosaminyl-decaprenyl diphosphate. dTDP-L-rhamnose + GlcNAc-pyrophosphoryldecaprenol <=> dTDP + Rhamnosyl-N-acetyl-glucosaminyl-decaprenyl diphosphate (R12077, EC 2.4.1.289). Catalysed by N-acetylglucosaminyl-diphospho-decaprenol L-rhamnosyltransferase: LFM56_06340.
